KBase model GCF_000327485.1: Pantothenate and CoA biosynthesis
Organism: Methanoregula formicica SMSP
11 reactions and 6 genes.
The model file names no subsystems; reactions are grouped by the subsystem or pathway that their identifiers have in BiGG, VMH, KEGG or MetaCyc, so a group may be only a fragment of its pathway.

- NADP + Pantoate ⇌ NADPH + H+ + 2-Dehydropantoate in the cytosol. (R)-Pantoate:NADP+ 2-oxidoreductase (EC 1.1.1.169), encoded by ilvC. KEGG R02472.
- NADPH + H+ + ALCTT ⇌ NADP + 2,3-Dihydroxy-isovalerate in the cytosol. 2,3-Dihydroxy-3-methylbutanoate:NADP+ oxidoreductase (isomerizing) (EC 1.1.1.86), encoded by ilvC. KEGG R03051.
- 2,3-Dihydroxy-isovalerate → H2O + 3-Methyl-2-oxobutanoate in the cytosol. 2,3-Dihydroxy-3-methylbutanoate hydro-lyase (EC 4.2.1.9), encoded by ilvD. KEGG R01209.
- beta-Alanine + Pantoate → H2O + PAN in the cytosol. Pantothenate amidohydrolase (EC 3.5.1.22), no gene assigned. KEGG R02474.
- ATP + PAN ⇌ ADP + H+ + 4-phosphopantothenate in the cytosol. ATP:pantothenate 4'-phosphotransferase (EC 2.7.1.33), encoded by METFOR_RS06660. KEGG R03018.
- CTP + L-Cysteine + 4-phosphopantothenate → PPi + CMP + 2 H+ + (R)-4'-Phosphopantothenoyl-L-cysteine in the cytosol. (R)-4'-Phosphopantothenate:L-cysteine ligase (EC 6.3.2.5), encoded by coaBC. KEGG R04231.
- H+ + (R)-4'-Phosphopantothenoyl-L-cysteine → CO2 + Phosphopantetheine in the cytosol. N-[(R)-4'-Phosphopantothenoyl]-L-cysteine carboxy-lyase (EC 4.1.1.36), encoded by coaBC. KEGG R03269.
- ATP + Phosphopantetheine ⇌ PPi + Dephospho-CoA in the cytosol. ATP:pantetheine-4'-phosphate adenylyltransferase (EC 2.7.7.3), encoded by METFOR_RS05665. KEGG R03035.
- ATP + Dephospho-CoA → ADP + CoA + H+ in the cytosol. ATP:dephospho-CoA 3'-phosphotransferase (EC 2.7.1.24), encoded by METFOR_RS07990. KEGG R00130.
- 2 H+ + Phosphopantetheine + apo-ACP → H2O + ACP in the cytosol. [Acyl-carrier-protein] 4'-pantetheine-phosphohydrolase (EC 3.1.4.14), no gene assigned. KEGG R01623.
- ATP + L-Cysteine + 4-phosphopantothenate → PPi + AMP + 2 H+ + (R)-4'-Phosphopantothenoyl-L-cysteine in the cytosol. (R)-4'-Phosphopantothenate:L-cysteine ligase (EC 6.3.2.5, 6.3.2.51), encoded by coaBC. KEGG R04230.